Organism: Salvia bowleyana
Source: MapMan bin assignment (PLAZA 5.0)

Hexose transporter (4):
SalBow3G4312, SalBow5G2888, SalBow6G1482, SalBow6G5328

Hexose transporter (3):
SalBow1G0127, SalBow2G0278, SalBow6G5369

Inositol transporter (3):
SalBow3G0922, SalBow5G0925, SalBow8G5445

Monosaccharide transporter (4):
SalBow5G2430, SalBow5G3253, SalBow5G4274, SalBow7G1124

Monosaccharide transporter (7):
SalBow8G1529, SalBow7G4139, SalBow5G2868, SalBow2G2512, SalBow3G3803, SalBow5G5334, SalBow5G5707

Monosaccharide transporter (18):
SalBow1G7630, SalBow2G2684, SalBow2G3202, SalBow2G3452, SalBow3G0148, SalBow3G0510, SalBow3G1990, SalBow3G2399, SalBow6G1812, SalBow6G2246, SalBow6G2929, SalBow6G4241, SalBow6G4485, SalBow6G7154, SalBow7G0849, SalBow7G4016, SalBow7G4482, SalBow8G3339

Polyol/monosaccharide transporter (6):
SalBow6G0764, SalBow1G1416, SalBow8G3358, SalBow1G3315, SalBow3G2825, SalBow6G6165

MapMan bin: Solute transport > carrier-mediated transport > MFS superfamily > SP family
Identifier: 24.2.2.1
Parent bin: Solute transport > carrier-mediated transport > MFS superfamily
Child terms with annotated genes: Solute transport > carrier-mediated transport > MFS superfamily > SP family > hexose transporter (SGB/GlcT) (4); Solute transport > carrier-mediated transport > MFS superfamily > SP family > hexose transporter (VGT) (3); Solute transport > carrier-mediated transport > MFS superfamily > SP family > inositol transporter (INT) (3); Solute transport > carrier-mediated transport > MFS superfamily > SP family > monosaccharide transporter (AZT) (4); Solute transport > carrier-mediated transport > MFS superfamily > SP family > monosaccharide transporter (ERD6) (7); Solute transport > carrier-mediated transport > MFS superfamily > SP family > monosaccharide transporter (STP) (18); Solute transport > carrier-mediated transport > MFS superfamily > SP family > polyol/monosaccharide transporter (PLT) (6)
